Pathway: Protein export - Rathayibacter tritici
KEGG pathway rtn03060
Organism: Rathayibacter tritici (Prokaryotes > Bacteria > Actinomycetota > Rathayibacter)
Genes are placed on KEGG's reference pathway by orthology. The organism may not use every step.
Only part of this genome's gene assignments is listed here.
Class: Genetic Information Processing > Folding, sorting and degradation

[Genes]
- A6122_1896: preprotein translocase subunit SecA [K03070; EC 7.4.2.8]
- A6122_0605: S26 family signal peptidase [K03100; EC 3.4.21.89]
- A6122_1489: signal peptidase I [K03100; EC 3.4.21.89]
- A6122_1128: hypothetical protein [K03101; EC 3.4.23.36]
- A6122_1501: signal recognition particle protein [K03106; EC 3.6.5.4]
- A6122_1504: signal recognition particle-docking protein FtsY [K03110]
- A6122_2810: signal peptidase I [K13280; EC 3.4.21.89]
